Methylglyoxal degradation in Zalophus californianus

Class: Secondary metabolite metabolism. Proteins placed by automatic annotation (unreviewed entries).

Sub-pathway: (R)-lactate from methylglyoxal
Step 1 of 2: lactoylglutathione lyase (EC 4.4.1.5). Genes: GLO1 (A0A6J2DSS6), LOC113929112 (A0A6P9FBY4)
  (R)-S-lactoylglutathione = methylglyoxal + glutathione [RHEA:19069]
